CMP-3-deoxy-D-manno-octulosonate biosynthesis in Flagellimonas eckloniae

Class: Nucleotide-sugar biosynthesis. Proteins placed by automatic annotation (unreviewed entries).

Sub-pathway: CMP-3-deoxy-D-manno-octulosonate from 3-deoxy-D-manno-octulosonate and CTP
Step 1 of 1: 3-deoxy-manno-octulosonate cytidylyltransferase (EC 2.7.7.38). Genes: kdsB (AAY42_05535, A0A0Q1CF95)
  3-deoxy-alpha-D-manno-oct-2-ulosonate + CTP = CMP-3-deoxy-beta-D-manno-octulosonate + diphosphate [RHEA:23448]
